# MAPK signaling pathway - Pseudochaenichthys georgianus (South Georgia icefish)
KEGG pathway pgeo04010
Organism: Pseudochaenichthys georgianus (South Georgia icefish) (Eukaryotes > Animals > Fishes > other Teleostei)
Derived from the reference map by orthology, which does not show that the pathway is active here.
Class: Environmental Information Processing > Signal transduction

Interactions and regulation (reference wiring, genes placed by orthology):
  3',5'-Cyclic AMP activates rapgef2b and prkacba group (prkacba, prkacaa, prkacbb, 117463698 [PKA]).
  rapgef2b activates hrasb group (hrasb, kras, rras, rras2, mrasa, zgc:55558).
  hrasb group activates braf, raf1a and 117452438 [ARAF].
  117452438 [ARAF] activates map2k1 and map2k2a/map2k2b by phosphorylation.
  map2k2a/map2k2b phosphorylates mapk3/mapk1.
  mapk3/mapk1 binds lamtor3/117467711 [LAMTOR3].
  mapk3/mapk1 phosphorylates 117464351 [MAPT], stmn1b/117454660 [STMN1], pla2g4ab/117450720 [PLA2G4]/117451388 [PLA2G4], mknk1/mknk2b, rps6ka2 group (rps6ka2, rps6kal, rps6ka3b, rps6ka1), elk4 and the complex of myca/117443435 [MYC] + max/117467703 [MAX].
  lamtor3/117467711 [LAMTOR3] binds map2k1 and map2k2a/map2k2b.
  map2k1 phosphorylates mapk3/mapk1.
  rps6ka2 group phosphorylates atf4b.
  mknk1/mknk2b phosphorylates atf4b.
  raf1a phosphorylates map2k1 and map2k2a/map2k2b.
  braf phosphorylates map2k1 and map2k2a/map2k2b.
  prkacba group phosphorylates 117446294 [RAP1A]/117442901 [RAP1B].
  117446294 [RAP1A]/117442901 [RAP1B] activates braf.
  Diacylglycerol activates prkcaa group (prkcaa, prkcab, prkcg, 117447993 [PRKCB], 117451436 [PRKCB]) and prkacba group.
  prkcaa group phosphorylates hrasb group and raf1a.
  cacna1aa group (cacna1aa, cacna1bb, cacna1c, cacna1da, cacna1db, cacna1g, cacna1ia, cacna1sb, cacna2d2a, cacna2d3, cacna2d3a, cacna2d4a, cacnb1, cacnb2a, cacnb4a, cacng2a, cacng3a, cacng3b, cacng5b, cacng6b, cacng7b, cacng8b, 117449586 [CACNA1F], 117453336 [CACNA1I], 117446411 [CACNA1S], 117446827 [CACNA2D2], 117460267 [CACNB4], 117441022 [CACNG2], 117454219 [CACNG4], 117441863 [CACNG5], 117455492 [CACNG6], 117454731 [CACNG7], 117455625 [CACNG8]) is linked to rasgrf1 group (rasgrf1, rasgrf2b, rasgrf2a, 117443104 [RASGRF1]) and rasgrp4 group (rasgrp4, rasgrp3, 117467730 [RASGRP1], 117463895 [RASGRP2]) via Calcium cation.
  rasgrp4 group activates hrasb group.
  rasgrf1 group activates hrasb group.
  egf group (egf, tgfa, fgf1a, fgf2, fgf4, fgf22, fgf8b, fgf5, fgf10b, fgf24, fgf18a, fgf20b, fgf16, fgf10a, fgf8a, fgf3, fgf7, fgf9, fgf19, fgf23, ngfb, ngfa, bdnf, ntf3, insb, igf1, igf2b, pdgfab, pdgfc, pdgfd, kitlga, vegfab, vegfba, vegfaa, pgfa, pgfb, vegfc, vegfd, hgfb, hgfa, angpt4, angpt1, angpt2b, angpt2a, efna5b, efna1a, efna3a, efna3b, efna1b, efna2a, gdnfa, artnb, 117453099 [EREG], 117458688 [FGF1], 117439321 [FGF], 117448637 [FGF], 117454808 [FGF], 139434641 [FGF], 117464732 [FGF21], 117448309 [FGF23], 117443454 [INS], 117448931 [IGF1], 117441258 [PDGFB], 117468323 [KITLG], 117451913 [VEGFC_D], 117460549 [VEGFC_D], 117445861 [EFNA], 117456123 [EFNA], 117461186 [EFNA], 117453191 [GDNF], 117461790 [NRTN], 117445101 [ARTN], 117453207 [PSPN]) activates egfra group (egfra, erbb2, erbb3a, erbb3b, fgfr1b, fgfr2, fgfr3, fgfr4, ngfra, nradd, ngfrb, ntrk1, ntrk2a, insra, igf1ra, pdgfra, pdgfrb, csf1ra, kita, kitb, flt3, kdrl, flt1, flt4, kdr, epha2a, epha2b, ret, 117460614 [ERBB4], 117466553 [ERBB4], 117442377 [FGFR1], 117442378 [FGFR1], si:ch211-167j9.5, 117443819 [NTRK2]).
  gng12b group (gng12b, 117448073 [GNA12], 117451639 [GNG12], 117462268 [GNG12]) activates rasa2.
  rasa2 inhibits hrasb group.
  sos2 binds grb2b.
  sos2 activates hrasb group.
  grb2b binds egfra group.
  117457858 [NF1] inhibits hrasb group.
  117452043 [RASA1] inhibits hrasb group.
  ptprr group (ptprr, ptpn5, dusp3a, 117449147 [PTPN7], 117444620 [DUSP3]) inhibits mapk3/mapk1 by dephosphorylation.
  dusp1 group (dusp1, dusp8a, dusp2, dusp4, dusp5, dusp10, 117446986 [DUSP2S], 117449651 [DUSP2S]) inhibits mapk3/mapk1 by dephosphorylation.
  hspa1b group (hspa1b, hspa8b, hspa8, hsc70, 117450714 [HSPA1_6_8]) inhibits mapk9 group (mapk9, mapk10, mapk8a, mapk8b).
  mapk9 group binds mapk8ip3 and crk/crkl/117443656 [CRK].
  mapk9 group phosphorylates jun group (jun, june, fosab, fosaa, 117462217 [JUN], si:ch211-153j24.3), jund/117462069 [JUND] and tp53.
  mapk9 group inhibits nfatc1/117461586 [NFATC1] and nfatc3a by phosphorylation.
  ppp3cb group (ppp3cb, ppp3r1b, 117459018 [PPP3C], 117460169 [PPP3R]) dephosphorylates nfatc1/117461586 [NFATC1] and nfatc3a.
  The complex of srfb + elk4 induces expression of fosab/fosaa/si:ch211-153j24.3.
  srfb binds elk4.
  rac1a group (rac1a, cdc42l, rac2, rac3b, 117451605 [RAC1], 117443153 [CDC42], 117448852 [CDC42], 117454985 [CDC42]) activates pak1/117467530 [PAK2].
  pak1/117467530 [PAK2] phosphorylates map3k3/map3k22/117440886 [MAP3K2].
  map3k9/map3k10/map3k21 phosphorylates map2k7.
  map2k7 binds mapk8ip3.
  map2k7 phosphorylates mapk9 group.
  map3k8 phosphorylates map3k14a/map3k14b, ikbkb group (ikbkb, 117459464 [IKBKA], 117465106 [IKBKA], 117448867 [IKBKG], 117448869 [IKBKG]), map2k1 and map2k2a/map2k2b.
  ikbkb group acts indirectly on nfkb2 group (nfkb2, rela, relb, 117442241 [NFKB1]).
  map3k14a/map3k14b acts indirectly on nfkb2 group.
  map3k14a/map3k14b phosphorylates ikbkb group.
  ppm1na/ppm1nb/ppm1aa inhibits map2k6/117451034 [MAP2K6], map2k7 and map2k4a/map2k4b by dephosphorylation.
  map2k4a/map2k4b binds mapk8ip3, crk/crkl/117443656 [CRK], flna and arrb1/arrb2b/117458360 [ARRB].
  map2k4a/map2k4b phosphorylates mapk9 group.
  map2k6/117451034 [MAP2K6] phosphorylates mapk12b group (mapk12b, mapk14b, mapk12a, mapk14a, mapk13, mapk11, zgc:171775).
  mapk12b group phosphorylates atf2, tp53, elk4, ddit3, max/117467703 [MAX], mef2cb/117441697 [MEF2C], mapkapk5, mapkapk2a group (mapkapk2a, mapkapk3, 117450142 [MAPKAPK2], 117447345 [MAPKAPK3]), rps6ka5/rps6ka4 and cdc25b.
  rps6ka5/rps6ka4 phosphorylates atf4b.
  mapkapk2a group phosphorylates hspb1/117456080 [HSPB1] and atf4b.
  mapkapk5 phosphorylates hspb1/117456080 [HSPB1].
  mapk8ip2/117443940 [MAPK8IP1] binds mapk9 group, map2k7 and 117463771 [MAP3K11].
  117463771 [MAP3K11] binds mapk8ip3.
  117463771 [MAP3K11] phosphorylates map2k7.
  dusp8a group (dusp8a, dusp2, dusp4, dusp5, dusp10, 117446986 [DUSP2S], 117449651 [DUSP2S]) inhibits mapk9 group and mapk12b group by dephosphorylation.
  mecom inhibits mapk9 group.
  tnfa activates tnfrsf1a/si:ch211-112c15.8.
  tnfrsf1a/si:ch211-112c15.8 is linked to tradd (relation type not given).
  tradd activates traf2b/117452000 [TRAF2]/117456685 [TRAF2].
  tradd indirectly activates casp3a/117440899 [CASP3].
  casp3a/117440899 [CASP3] activates stk3 and pak1/117467530 [PAK2].
  traf2b/117452000 [TRAF2]/117456685 [TRAF2] activates map4k2, map3k5/si:ch211-1i11.3 and tab1.
  tab1 activates map3k7/117467728 [MAP3K7].
  map3k7/117467728 [MAP3K7] phosphorylates map3k14a/map3k14b, ikbkb group, map2k6/117451034 [MAP2K6] and nlk1/nlk2.
  map3k5/si:ch211-1i11.3 phosphorylates map2k6/117451034 [MAP2K6].
  117452565 [IL1B] activates 117466781 [IL1R1].
  117466781 [IL1R1] activates myd88.
  myd88 activates irak4.
  irak4 indirectly activates traf6.
  traf6 binds tab1.
  faslg/cd40lg activates fas.
  fas activates daxx.
  daxx activates map3k5/si:ch211-1i11.3.
  tgfb1a group (tgfb1a, tgfb5, tgfb2, tgfb3, 117439465 [TGFB3]) activates tgfbr2l/117455145 [TGFBR2]/117461426 [TGFBR2].
  tgfbr2l/117455145 [TGFBR2]/117461426 [TGFBR2] activates daxx.
  map3k12/map3k13/117446350 [MAP3K12] phosphorylates map2k7.
  map3k20a/117462937 [ZAK] phosphorylates map2k7.
  akt3b group (akt3b, akt2, akt3a, akt1, 117458421 [AKT]) inhibits map3k5/si:ch211-1i11.3 and map2k4a/map2k4b by phosphorylation.
  ptprr group inhibits mapk9 group and mapk12b group by dephosphorylation.
  gadd45ab group (gadd45ab, gadd45ga, gadd45gb.1, gadd45aa, 117445415 [GADD45], 117456515 [GADD45]) activates map3k4.
  map3k4 activates map2k6/117451034 [MAP2K6] by phosphorylation.
  tab2 binds traf6.
  tab2 activates map3k7/117467728 [MAP3K7].
  ecsit binds traf6.
  taok2a group (taok2a, taok3a, taok3b, taok1a, taok1b, taok2b) activates map2k6/117451034 [MAP2K6] by phosphorylation.
  ppm1ba/ppm1bb inhibits map3k7/117467728 [MAP3K7] by dephosphorylation.
  ppp5c inhibits map3k5/si:ch211-1i11.3 by dephosphorylation.
  map2k5 phosphorylates mapk7.
  mapk7 phosphorylates nr4a1/117446099 [NR4A1].

Genes:
  117440899: caspase-3-like isoform X1 [K02187; EC 3.4.22.56]
  casp3a (117448400): caspase-3a [K02187; EC 3.4.22.56]
  daxx (117454816): death domain-associated protein 6 [K02308]
  117442241: nuclear factor NF-kappa-B p105 subunit [K02580]
  ngfb (117446265): nerve growth factor [K02582]
  ngfa (117450088): neurotrophin-7 [K02582]
  ngfra (117451431): tumor necrosis factor receptor superfamily member 16 [K02583]
  nradd (117461416): tumor necrosis factor receptor superfamily member 16 [K02583]
  ngfrb (117464322): nerve growth factor receptor b [K02583]
  prkcaa (117441773): protein kinase C, alpha, a [K02677; EC 2.7.11.13]
  prkcab (117451160): protein kinase C alpha type isoform X1 [K02677; EC 2.7.11.13]
  hrasb (117448041): HRas proto-oncogene, GTPase b [K02833]
  sos2 (117467966): LOW QUALITY PROTEIN: son of sevenless homolog 2 [K03099]
  tnfa (117455047): tumor necrosis factor a (TNF superfamily, member 2) [K03156]
  si:ch211-112c15.8 (117449688): tumor necrosis factor receptor superfamily member 1A [K03158]
  tnfrsf1a (117461523): tumor necrosis factor receptor superfamily member 1A isoform X1 [K03158]
  tradd (117461162): tumor necrosis factor receptor type 1-associated DEATH domain protein isoform X1 [K03171]
  117452000: TNF receptor-associated factor 2-like isoform X1 [K03173; EC 2.3.2.27]
  traf2b (117456137): TNF receptor-associated factor 2 [K03173; EC 2.3.2.27]
  117456685: TNF receptor-associated factor 2-like [K03173; EC 2.3.2.27]
  traf6 (117463949): TNF receptor-associated factor 6 [K03175; EC 2.3.2.27]
  ntrk1 (117461351): high affinity nerve growth factor receptor isoform X1 [K03176; EC 2.7.10.1]
  hspa1b (117448856): heat shock 70 kDa protein 1B [K03283]
  117450714: heat shock 70 kDa protein 1 [K03283]
  hspa8b (117457911): heat shock protein family A (Hsp70) member 8b [K03283]
  hspa8 (117459080): heat shock cognate 71 kDa protein isoform X1 [K03283]
  hsc70 (117460458): heat shock cognate 71 kDa protein [K03283]
  cacna1aa (117450818): voltage-dependent calcium channel P/Q type alpha-1A [K04344]
  prkacba (117445113): protein kinase, cAMP-dependent, catalytic, beta a isoform X1 [K04345; EC 2.7.11.11]
  prkacaa (117450679): protein kinase, cAMP-dependent, catalytic, alpha, genome duplicate a isoform X1 [K04345; EC 2.7.11.11]
  prkacbb (117462185): protein kinase, cAMP-dependent, catalytic, beta b isoform X1 [K04345; EC 2.7.11.11]
  117463698: cAMP-dependent protein kinase catalytic subunit alpha [K04345; EC 2.7.11.11]
  117448073: guanine nucleotide-binding protein subunit alpha-12-like [K04346]
  gng12b (117445034): guanine nucleotide-binding protein G(I)/G(S)/G(O) subunit gamma-12 [K04347]
  117451639: guanine nucleotide-binding protein G(I)/G(S)/G(O) subunit gamma-7-like [K04347]
  117462268: guanine nucleotide-binding protein G(I)/G(S)/G(O) subunit gamma-12 [K04347]
  ppp3cb (117454333): serine/threonine-protein phosphatase 2B catalytic subunit beta isoform isoform X1 [K04348; EC 3.1.3.16]
  117459018: protein phosphatase 3 catalytic subunit alpha-like isoform X1 [K04348; EC 3.1.3.16]
  117443104: ras-specific guanine nucleotide-releasing factor 1-like [K04349]
  rasgrf1 (117448146): ras-specific guanine nucleotide-releasing factor 1 [K04349]
  rasgrp4 (117457133): RAS guanyl-releasing protein 1 [K04350]
  117467730: RAS guanyl-releasing protein 1 [K04350]
  117452043: Ras GTPase-activating protein 1 [K04352]
  117446294: ras-related protein Rap-1A [K04353]
  bdnf (117466070): brain-derived neurotrophic factor [K04355]
  ntf3 (117439208): neurotrophin 3 [K04356]
  egf (117453993): LOW QUALITY PROTEIN: pro-epidermal growth factor [K04357]
  117439321: fibroblast growth factor [K04358]
  fgf4 (117441467): fibroblast growth factor [K04358]
  fgf22 (117445722): fibroblast growth factor [K04358]
  fgf8b (117446454): fibroblast growth factor [K04358]
  117448637: fibroblast growth factor [K04358]
  fgf5 (117452574): fibroblast growth factor [K04358]
  fgf10b (117452836): fibroblast growth factor [K04358]
  fgf24 (117453519): fibroblast growth factor [K04358]
  fgf18a (117453632): fibroblast growth factor [K04358]
  fgf20b (117453805): fibroblast growth factor [K04358]
  fgf16 (117454133): fibroblast growth factor [K04358]
  117454808: fibroblast growth factor [K04358]
  fgf10a (117456558): fibroblast growth factor [K04358]
  fgf8a (117460083): fibroblast growth factor [K04358]
  fgf3 (117460871): fibroblast growth factor [K04358]
  fgf7 (117466061): fibroblast growth factor [K04358]
  fgf9 (117466853): fibroblast growth factor [K04358]
  139434641: fibroblast growth factor [K04358]
  pdgfab (117451375): platelet-derived growth factor alpha polypeptide b [K04359]
  117443819: BDNF/NT-3 growth factors receptor-like [K04360; EC 2.7.10.1]
  ntrk2a (117452155): neurotrophic tyrosine kinase, receptor, type 2a isoform X1 [K04360; EC 2.7.10.1]
  egfra (117462222): epidermal growth factor receptor [K04361; EC 2.7.10.1]
  fgfr1b (117442227): fibroblast growth factor receptor 1b [K04362; EC 2.7.10.1]
  117442377: fibroblast growth factor receptor 1-A-like isoform X1 [K04362; EC 2.7.10.1]
  117442378: fibroblast growth factor receptor 1-A-like [K04362; EC 2.7.10.1]
  pdgfra (117445902): platelet-derived growth factor receptor alpha isoform X1 [K04363; EC 2.7.10.1]
  grb2b (117451368): growth factor receptor-bound protein 2b [K04364]
  braf (117468322): serine/threonine-protein kinase B-raf isoform X1 [K04365; EC 2.7.11.1]
  raf1a (117449273): raf-1 proto-oncogene, serine/threonine kinase a isoform X1 [K04366; EC 2.7.11.1]
  map2k1 (117447861): dual specificity mitogen-activated protein kinase kinase 1 [K04368; EC 2.7.12.2]
  map2k2a (117445380): dual specificity mitogen-activated protein kinase kinase 2a [K04369; EC 2.7.12.2]
  map2k2b (117462440): dual specificity mitogen-activated protein kinase kinase 2b [K04369; EC 2.7.12.2]
  lamtor3 (117467315): ragulator complex protein LAMTOR3 [K04370]
  117467711: ragulator complex protein LAMTOR3 [K04370]
  mapk3 (117451293): mitogen-activated protein kinase 3 [K04371; EC 2.7.11.24]
  mapk1 (117451854): mitogen-activated protein kinase 1 [K04371; EC 2.7.11.24]
  mknk1 (117445412): MAP kinase-interacting serine/threonine-protein kinase 1 isoform X1 [K04372; EC 2.7.11.1]
  mknk2b (117445837): MAP kinase-interacting serine/threonine-protein kinase 2b [K04372; EC 2.7.11.1]
  rps6ka2 (117443789): ribosomal protein S6 kinase alpha-2-like [K04373; EC 2.7.11.1]
  rps6kal (117453741): ribosomal protein S6 kinase alpha-6 isoform X1 [K04373; EC 2.7.11.1]
  rps6ka3b (117465645): ribosomal protein S6 kinase alpha-3 isoform X1 [K04373; EC 2.7.11.1]
  rps6ka1 (117467526): ribosomal protein S6 kinase alpha-1 isoform X1 [K04373; EC 2.7.11.1]
  atf4b (117451381): activating transcription factor 4b [K04374]
  elk4 (117447411): LOW QUALITY PROTEIN: ETS domain-containing protein Elk-4 [K04376]
  117443435: transcriptional regulator Myc-A-like [K04377]
  myca (117465696): transcriptional regulator Myc-A [K04377]
  srfb (117459565): serum response factor-like isoform X1 [K04378]
  si:ch211-153j24.3 (117440361): proto-oncogene c-Fos [K04379]
  fosab (117440362): v-fos FBJ murine osteosarcoma viral oncogene homolog Ab [K04379]
  fosaa (117468017): proto-oncogene c-Fos-like [K04379]
  117464351: LOW QUALITY PROTEIN: microtubule-associated protein tau-like [K04380]
  117454660: stathmin 1 [K04381]
  stmn1b (117461081): stathmin 1 [K04381]
  117466781: interleukin-1 receptor-like 2 isoform X1 [K04386]
  tgfbr2l (117441190): TGF-beta receptor type-2 [K04388; EC 2.7.11.30]
  117455145: TGF-beta receptor type-2-like [K04388; EC 2.7.11.30]
  117461426: TGF-beta receptor type-2-like [K04388; EC 2.7.11.30]
  faslg (117445724): tumor necrosis factor ligand superfamily member 6 [K04389]
  cd40lg (117454183): CD40 ligand [K04389]
  fas (117459708): tumor necrosis factor receptor superfamily member 23 [K04390]
  117451605: ras-related C3 botulinum toxin substrate 1-like [K04392]
  rac1a (117464310): ras-related C3 botulinum toxin substrate 1 [K04392]
  117443153: cell division control protein 42 homolog isoform X1 [K04393]
  117448852: cell division control protein 42 homolog isoform X1 [K04393]
  117454985: cell division control protein 42 homolog [K04393]
  cdc42l (117460934): cell division cycle 42, like [K04393]
  117445415: growth arrest and DNA damage-inducible protein GADD45 beta-like [K04402]
  gadd45ab (117445442): growth arrest and DNA-damage-inducible, alpha, b [K04402]
  gadd45ga (117452398): growth arrest and DNA-damage-inducible, gamma a isoform X1 [K04402]
  gadd45gb.1 (117455771): growth arrest and DNA-damage-inducible, gamma b, tandem duplicate 1 [K04402]
  117456515: growth arrest and DNA damage-inducible protein GADD45 gamma-like [K04402]
  gadd45aa (117463026): growth arrest and DNA-damage-inducible, alpha, a [K04402]
  tab1 (117440997): TGF-beta-activated kinase 1 and MAP3K7-binding protein 1 [K04403]
  tab2 (117440205): TGF-beta-activated kinase 1 and MAP3K7-binding protein 2 isoform X1 [K04404]
  ecsit (117463680): evolutionarily conserved signaling intermediate in Toll pathway [K04405]
  117459776: mitogen-activated protein kinase kinase kinase kinase 3-like isoform X1 [K04406; EC 2.7.11.1]
  si:zfos-2326c3.2 (117453843): mitogen-activated protein kinase kinase kinase kinase 4 isoform X1 [K04407; EC 2.7.11.1]
  map4k4 (117459475): TRAF2 and NCK-interacting protein kinase isoform X1 [K04407; EC 2.7.11.1]
  pak1 (117457314): serine/threonine-protein kinase PAK 1 [K04409; EC 2.7.11.1]
  117467530: serine/threonine-protein kinase PAK 2-like [K04410; EC 2.7.11.1]
  stk3 (117454650): serine/threonine-protein kinase 3 isoform X1 [K04412]
  map4k2 (117463653): mitogen-activated protein kinase kinase kinase kinase 2 isoform X1 [K04414; EC 2.7.11.1]
  map3k8 (117460500): mitogen-activated protein kinase kinase kinase 8 [K04415; EC 2.7.11.25]
  map3k9 (117467282): mitogen-activated protein kinase kinase kinase 9 [K04417; EC 2.7.11.25]
  map3k10 (117457542): LOW QUALITY PROTEIN: mitogen-activated protein kinase kinase kinase 10 [K04418; EC 2.7.11.25]
  117463771: LOW QUALITY PROTEIN: mitogen-activated protein kinase kinase kinase 11 [K04419; EC 2.7.11.25]
  117440886: mitogen-activated protein kinase kinase kinase 2-like [K04420; EC 2.7.11.25]
  map3k3 (117451111): mitogen-activated protein kinase kinase kinase 3 [K04421; EC 2.7.11.25]
  map3k22 (117465533): mitogen-activated protein kinase kinase kinase 22 [K04421; EC 2.7.11.25]
  map3k13 (117467000): LOW QUALITY PROTEIN: mitogen-activated protein kinase kinase kinase 13 [K04422; EC 2.7.11.25]
  117446350: mitogen-activated protein kinase kinase kinase 12-like [K04423; EC 2.7.11.25]
  map3k12 (117450161): mitogen-activated protein kinase kinase kinase 12 [K04423; EC 2.7.11.25]
  117462937: mitogen-activated protein kinase kinase kinase 7-like [K04424; EC 2.7.11.25]
  map3k20a (117466525): mitogen-activated protein kinase kinase kinase 20 isoform X1 [K04424; EC 2.7.11.25]
  map3k5 (117439553): mitogen-activated protein kinase kinase kinase 5 isoform X1 [K04426; EC 2.7.11.25]
  si:ch211-1i11.3 (117461107): mitogen-activated protein kinase kinase kinase 5 [K04426; EC 2.7.11.25]
  map3k7 (117439745): mitogen-activated protein kinase kinase kinase 7 isoform X1 [K04427; EC 2.7.11.25]
  117467728: mitogen-activated protein kinase kinase kinase 7-like [K04427; EC 2.7.11.25]
  map3k4 (117459814): mitogen-activated protein kinase kinase kinase 4 isoform X1 [K04428; EC 2.7.11.25]
  taok2a (117450875): serine/threonine-protein kinase TAO2-like [K04429; EC 2.7.11.1]
  taok3a (117452052): serine/threonine-protein kinase TAO3 isoform X1 [K04429; EC 2.7.11.1]
  taok3b (117456071): serine/threonine-protein kinase TAO3 [K04429; EC 2.7.11.1]
  taok1a (117456845): serine/threonine-protein kinase TAO1 [K04429; EC 2.7.11.1]
  taok1b (117458091): serine/threonine-protein kinase TAO1 [K04429; EC 2.7.11.1]
  taok2b (117465219): serine/threonine-protein kinase TAO2 isoform X1 [K04429; EC 2.7.11.1]
  map2k4a (117450749): dual specificity mitogen-activated protein kinase kinase 4a isoform X1 [K04430; EC 2.7.12.2]
  map2k4b (117468287): dual specificity mitogen-activated protein kinase kinase 4b [K04430; EC 2.7.12.2]
  map2k7 (117446901): dual specificity mitogen-activated protein kinase kinase 7 isoform X1 [K04431; EC 2.7.12.2]
  117451034: dual specificity mitogen-activated protein kinase kinase 6-like [K04433; EC 2.7.12.2]
  map2k6 (117464865): dual specificity mitogen-activated protein kinase kinase 6 [K04433; EC 2.7.12.2]
  117443940: C-Jun-amino-terminal kinase-interacting protein 1-like isoform X1 [K04434]
  mapk8ip2 (117448669): C-Jun-amino-terminal kinase-interacting protein 2 isoform X1 [K04435]
  mapk8ip3 (117451205): mitogen-activated protein kinase 8 interacting protein 3 [K04436]
  flna (117449191): filamin-A isoform X1 [K04437]
  117443656: adapter molecule crk-like [K04438]
  crk (117444311): adapter molecule crk [K04438]
  crkl (117456019): crk-like protein [K04438]
  arrb1 (117442083): beta-arrestin-1 isoform X1 [K04439]
  117458360: arrestin red cell isoform X1 [K04439]
  arrb2b (117463563): arrestin, beta 2b [K04439]
  mapk9 (117453597): mitogen-activated protein kinase 9 [K04440; EC 2.7.11.24]
  mapk10 (117455943): mitogen-activated protein kinase 10 isoform X1 [K04440; EC 2.7.11.24]
  mapk8a (117459620): mitogen-activated protein kinase 8 isoform X1 [K04440; EC 2.7.11.24]
  mapk8b (117464330): LOW QUALITY PROTEIN: mitogen-activated protein kinase 8 [K04440; EC 2.7.11.24]
  mapk12b (117439284): mitogen-activated protein kinase 12b [K04441; EC 2.7.11.24]
  mapk14b (117446514): mitogen-activated protein kinase 14B isoform X1 [K04441; EC 2.7.11.24]
  mapk12a (117448716): LOW QUALITY PROTEIN: mitogen-activated protein kinase 12 [K04441; EC 2.7.11.24]
  mapk14a (117449171): mitogen-activated protein kinase 14A isoform X1 [K04441; EC 2.7.11.24]
  mapk13 (117449611): mitogen-activated protein kinase 13 [K04441; EC 2.7.11.24]
  zgc:171775 (117449928): STKc_p38 domain-containing protein [K04441; EC 2.7.11.24]
  mapk11 (117468320): mitogen-activated protein kinase 11 [K04441; EC 2.7.11.24]
  mapkapk5 (117451844): MAP kinase-activated protein kinase 5 [K04442; EC 2.7.11.1]
  mapkapk2a (117446409): MAP kinase-activated protein kinase 2 [K04443; EC 2.7.11.1]
  117450142: MAP kinase-activated protein kinase 2-like isoform X1 [K04443; EC 2.7.11.1]
  mapkapk3 (117446708): MAP kinase-activated protein kinase 3 [K04444; EC 2.7.11.1]
  117447345: MAP kinase-activated protein kinase 2-like [K04444; EC 2.7.11.1]
  rps6ka5 (117467701): ribosomal protein S6 kinase alpha-5 [K04445; EC 2.7.11.1]
  nfatc1 (117455203): nuclear factor of activated T-cells, cytoplasmic 1 [K04446]
  117461586: nuclear factor of activated T-cells, cytoplasmic 1-like isoform X1 [K04446]
  jun (117445372): transcription factor AP-1 [K04448]
  june (117455908): LOW QUALITY PROTEIN: junE proto-oncogene, AP-1 transcription factor subunit [K04448]
  117462217: transcription factor AP-1-like [K04448]
  jund (117445652): transcription factor jun-D [K04449]
  117462069: transcription factor jun-D-like [K04449]
  atf2 (117466171): cyclic AMP-dependent transcription factor ATF-2 isoform X1 [K04450]
  tp53 (117463689): cellular tumor antigen p53 [K04451]
  ddit3 (117446267): DNA damage-inducible transcript 3 protein [K04452]
  max (117439919): protein max isoform X1 [K04453]
  117467703: protein max-like [K04453]
  117441697: myocyte-specific enhancer factor 2C-like [K04454]
  mef2cb (117451839): myocyte enhancer factor 2cb isoform X1 [K04454]
  117456080: heat shock protein beta-1-like isoform X1 [K04455]
  hspb1 (117459046): heat shock protein beta-1 [K04455]
  akt3b (117450800): RAC-gamma serine/threonine-protein kinase [K04456; EC 2.7.11.1]
  akt2 (117456863): RAC-beta serine/threonine-protein kinase [K04456; EC 2.7.11.1]
  117458421: RAC-beta serine/threonine-protein kinase-like [K04456; EC 2.7.11.1]
  akt3a (117459577): RAC-gamma serine/threonine-protein kinase isoform X1 [K04456; EC 2.7.11.1]
  akt1 (117467542): RAC-alpha serine/threonine-protein kinase isoform X1 [K04456; EC 2.7.11.1]
  ppm1na (117457656): protein phosphatase 1A [K04457; EC 3.1.3.16]
  ppm1nb (117458314): protein phosphatase 1A [K04457; EC 3.1.3.16]
  ppm1aa (117467515): protein phosphatase 1A [K04457; EC 3.1.3.16]
  ptprr (117441684): receptor-type tyrosine-protein phosphatase R [K04458; EC 3.1.3.48]
  117446986: dual specificity protein phosphatase [K04459; EC 3.1.3.16, 3.1.3.48]
  dusp8a (117448002): dual specificity protein phosphatase [K04459; EC 3.1.3.16, 3.1.3.48]
  117449651: dual specificity protein phosphatase [K04459; EC 3.1.3.16, 3.1.3.48]
  dusp2 (117451876): dual specificity protein phosphatase [K04459; EC 3.1.3.16, 3.1.3.48]
  dusp4 (117456131): dual specificity protein phosphatase [K04459; EC 3.1.3.16, 3.1.3.48]
  dusp5 (117467475): dual specificity protein phosphatase [K04459; EC 3.1.3.16, 3.1.3.48]
  ppp5c (117457503): serine/threonine-protein phosphatase 5 [K04460; EC 3.1.3.16]
  ppm1ba (117459538): protein phosphatase 1B [K04461; EC 3.1.3.16]
  ppm1bb (117464454): protein phosphatase 1B [K04461; EC 3.1.3.16]
  mecom (117457863): MDS1 and EVI1 complex locus protein EVI1-A isoform X1 [K04462; EC 2.1.1.367]
  map2k5 (117464794): dual specificity mitogen-activated protein kinase kinase 5 isoform X1 [K04463; EC 2.7.12.2]
  mapk7 (117464908): mitogen-activated protein kinase 7 [K04464; EC 2.7.11.24]
  117446099: nuclear receptor subfamily 4 group A member 1-like [K04465]
  nr4a1 (117448849): nuclear receptor subfamily 4 group A member 1 [K04465]
  map3k14a (117451148): mitogen-activated protein kinase kinase kinase 14 [K04466; EC 2.7.11.25]
  map3k14b (117464499): uncharacterized protein LOC117464499 [K04466; EC 2.7.11.25]
  117459464: inhibitor of nuclear factor kappa-B kinase subunit alpha-like isoform X1 [K04467; EC 2.7.11.10]
  117465106: inhibitor of nuclear factor kappa-B kinase subunit alpha-like [K04467; EC 2.7.11.10]
  nlk1 (117450917): nemo-like kinase, type 1 [K04468; EC 2.7.11.24]
  nlk2 (117456835): serine/threonine-protein kinase NLK [K04468; EC 2.7.11.24]
  nfkb2 (117441524): nuclear factor NF-kappa-B p100 subunit [K04469]
  117452565: interleukin-1 beta-like [K04519]
  117443454: insulin [K04526]
  insb (117454283): insulin [K04526]
  insra (117463029): insulin receptor a [K04527; EC 2.7.10.1]
  myd88 (117465800): myeloid differentiation primary response protein MyD88 [K04729]
  irak4 (117447743): interleukin-1 receptor-associated kinase 4 isoform X1 [K04733; EC 2.7.11.1]
  rela (117463457): LOW QUALITY PROTEIN: transcription factor p65 [K04735]
  cacna1bb (117456527): voltage-dependent calcium channel N type alpha-1B [K04849]
  cacna1c (117468450): voltage-dependent calcium channel L type alpha-1C [K04850]
  cacna1da (117446450): voltage-dependent calcium channel L type alpha-1D [K04851]
  cacna1db (117449341): voltage-dependent calcium channel L type alpha-1D [K04851]
  117449586: voltage-dependent calcium channel L type alpha-1F [K04853]
  cacna1g (117464631): voltage-dependent calcium channel T type alpha-1G [K04854]
  cacna1ia (117450963): voltage-dependent calcium channel T type alpha-1I [K04856]
  117453336: voltage-dependent calcium channel T type alpha-1I [K04856]
  117446411: voltage-dependent calcium channel L type alpha-1S [K04857]
  cacna1sb (117449305): voltage-dependent calcium channel L type alpha-1S [K04857]
  cacna2d2a (117446528): voltage-dependent calcium channel alpha-2/delta-2 [K04859]
  117446827: voltage-dependent calcium channel alpha-2/delta-2 [K04859]
  cacna2d3 (117446067): voltage-dependent calcium channel alpha-2/delta-3 [K04860]
  cacna2d3a (117449500): voltage-dependent calcium channel alpha-2/delta-3 [K04860]
  cacna2d4a (117439180): voltage-dependent calcium channel alpha-2/delta-4 [K04861]
  cacnb1 (117450761): voltage-dependent calcium channel beta-1 [K04862]
  cacnb2a (117465600): voltage-dependent calcium channel beta-2 [K04863]
  117460267: voltage-dependent calcium channel beta-4 [K04865]
  cacnb4a (117466638): voltage-dependent calcium channel beta-4 [K04865]
  117441022: voltage-dependent calcium channel gamma-2 [K04867]
  cacng2a (117450580): voltage-dependent calcium channel gamma-2 [K04867]
  cacng3a (117448096): voltage-dependent calcium channel gamma-3 [K04868]
  cacng3b (117451760): voltage-dependent calcium channel gamma-3 [K04868]
  117454219: voltage-dependent calcium channel gamma-4 subunit-like [K04869]
  117441863: voltage-dependent calcium channel gamma-5 [K04870]
  cacng5b (117451535): voltage-dependent calcium channel gamma-5 [K04870]
  117455492: voltage-dependent calcium channel gamma-6 [K04871]
  cacng6b (117460388): voltage-dependent calcium channel gamma-6 [K04871]
  117454731: voltage-dependent calcium channel gamma-7 [K04872]
  cacng7b (117461402): voltage-dependent calcium channel gamma-7 [K04872]
  117455625: voltage-dependent calcium channel gamma-8 [K04873]
  cacng8b (117460231): voltage-dependent calcium channel gamma-8 [K04873]
  erbb2 (117464942): receptor tyrosine-protein kinase erbB-2 isoform X1 [K05083; EC 2.7.10.1]
  erbb3a (117447432): receptor tyrosine-protein kinase erbB-3a isoform X1 [K05084; EC 2.7.10.1]
  erbb3b (117448847): receptor tyrosine-protein kinase erbB-3b [K05084; EC 2.7.10.1]
  117460614: receptor tyrosine-protein kinase erbB-4-like [K05085; EC 2.7.10.1]
  117466553: receptor tyrosine-protein kinase erbB-4-like [K05085; EC 2.7.10.1]
  igf1ra (117448090): LOW QUALITY PROTEIN: insulin-like growth factor 1a receptor [K05087; EC 2.7.10.1]
  pdgfrb (117453732): platelet-derived growth factor receptor beta [K05089; EC 2.7.10.1]
  csf1ra (117453940): LOW QUALITY PROTEIN: macrophage colony-stimulating factor 1 receptor [K05090; EC 2.7.10.1]
  kita (117444789): mast/stem cell growth factor receptor kita isoform X1 [K05091; EC 2.7.10.1]
  kitb (117445777): KIT proto-oncogene, receptor tyrosine kinase b isoform X1 [K05091; EC 2.7.10.1]
  flt3 (117465614): receptor-type tyrosine-protein kinase FLT3 [K05092; EC 2.7.10.1]
  si:ch211-167j9.5 (117457202): tyrosine kinase receptor Cad96Ca isoform X1 [K05093; EC 2.7.10.1]
  fgfr2 (117459568): fibroblast growth factor receptor 2 isoform X1 [K05093; EC 2.7.10.1]
  fgfr3 (117467594): fibroblast growth factor receptor 3 isoform X1 [K05094; EC 2.7.10.1]
  fgfr4 (117458594): fibroblast growth factor receptor 4 [K05095; EC 2.7.10.1]
  kdrl (117453653): vascular endothelial growth factor receptor kdr-like [K05096; EC 2.7.10.1]
  flt1 (117465546): vascular endothelial growth factor receptor 1 isoform X1 [K05096; EC 2.7.10.1]
  flt4 (117454462): vascular endothelial growth factor receptor 3 isoform X1 [K05097; EC 2.7.10.1]
  kdr (117445385): vascular endothelial growth factor receptor 2 isoform X1 [K05098; EC 2.7.10.1]
  epha2a (117446882): ephrin type-A receptor 2a isoform X1 [K05103; EC 2.7.10.1]
  epha2b (117449339): ephrin type-A receptor 2 isoform X1 [K05103; EC 2.7.10.1]
  ret (117459360): proto-oncogene tyrosine-protein kinase receptor Ret isoform X1 [K05126; EC 2.7.10.1]
  vegfab (117439689): vascular endothelial growth factor Ab isoform X1 [K05448]
  vegfba (117444901): vascular endothelial growth factor A [K05448]
  vegfaa (117460971): vascular endothelial growth factor A-A [K05448]
  vegfc (117451904): vascular endothelial growth factor C [K05449]
  117451913: vascular endothelial growth factor C-like [K05449]
  117460549: vascular endothelial growth factor C-like isoform X1 [K05449]
  vegfd (117461708): vascular endothelial growth factor D [K05449]
  pdgfc (117453372): platelet-derived growth factor C isoform X1 [K05450]
  pdgfd (117457479): platelet-derived growth factor D isoform X1 [K05450]
  117453191: glial cell derived neurotrophic factor [K05452]
  gdnfa (117456073): glial cell derived neurotrophic factor [K05452]
  igf1 (117439185): insulin-like growth factor I [K05459]
  117448931: insulin-like growth factor I [K05459]
  hgfb (117447549): hepatocyte growth factor [K05460]
  hgfa (117468338): hepatocyte growth factor a isoform X1 [K05460]
  kitlga (117448646): KIT ligand [K05461]
  117468323: KIT ligand [K05461]
  117445861: ephrin-A [K05462]
  efna5b (117452315): ephrin-A [K05462]
  efna1a (117455087): ephrin-A [K05462]
  efna3a (117455291): ephrin-A [K05462]
  117456123: ephrin-A [K05462]
  efna3b (117461185): ephrin-A [K05462]
  117461186: ephrin-A [K05462]
  efna1b (117461318): ephrin-A [K05462]
  efna2a (117467934): ephrin-A [K05462]
  angpt4 (117446829): angiopoietin 1 [K05465]
  angpt1 (117455139): angiopoietin 1 [K05465]
  angpt2b (117454797): angiopoietin 2 [K05466]
  angpt2a (117459472): angiopoietin 2 [K05466]
  cdc25b (117468129): M-phase inducer phosphatase 2 isoform X1 [K05866; EC 3.1.3.48]
  ppp3r1b (117450657): serine/threonine-protein phosphatase 2B regulatory subunit [K06268]
  117460169: serine/threonine-protein phosphatase 2B regulatory subunit [K06268]
  ikbkb (117452298): inhibitor of nuclear factor kappa-B kinase subunit beta [K07209; EC 2.7.11.10]
  117448867: NF-kappa-B essential modulator-like isoform X1 [K07210]
  117448869: LOW QUALITY PROTEIN: NF-kappa-B essential modulator-like [K07210]
  kras (117448736): GTPase KRas isoform X1 [K07827]
  zgc:55558 (117450798): GTPase HRas [K07827]
  rras (117441609): ras-related protein R-Ras [K07830]
  rras2 (117467377): ras-related protein R-Ras2 [K07830]
  mrasa (117466462): Ras-related protein M-Ras [K07831]
  117442901: ras-related protein Rap-1b [K07836]
  rac2 (117451504): ras-related C3 botulinum toxin substrate 2 [K07860]
  rac3b (117465195): ras-related C3 botulinum toxin substrate 3b [K07861]
  rapgef2b (117454322): Rap guanine nucleotide exchange factor 2 [K08018]
  117457858: neurofibromin 1 [K08052]
  rasa2 (117457880): Ras GTPase-activating protein 2 [K08053]
  tgfa (117447072): transforming growth factor, alpha [K08774]
  117452438: LOW QUALITY PROTEIN: serine/threonine-protein kinase A-Raf-like [K08845; EC 2.7.11.1]
  relb (117457609): transcription factor RelB isoform X1 [K09253]
  117453099: epiregulin [K09784]
  rasgrf2b (117451863): Ras-specific guanine nucleotide-releasing factor 2 [K12326]
  rasgrf2a (117456435): Ras-specific guanine nucleotide-releasing factor 2 [K12326]
  117463895: RAS guanyl-releasing protein 2 [K12361]
  rasgrp3 (117459822): RAS guanyl-releasing protein 3 [K12362]
  tgfb1a (117457172): transforming growth factor beta-1 [K13375]
  tgfb5 (117454118): transforming growth factor beta-2 [K13376]
  tgfb2 (117460968): transforming growth factor beta-2 [K13376]
  117439465: transforming growth factor beta-3 [K13377]
  tgfb3 (117467554): transforming growth factor beta-3 [K13377]
  igf2b (117447848): insulin-like growth factor 2 [K13769]
  pla2g4ab (117445267): cytosolic phospholipase A2 [K16342; EC 3.1.1.4]
  117450720: cytosolic phospholipase A2 [K16342; EC 3.1.1.4]
  117451388: cytosolic phospholipase A2 [K16342; EC 3.1.1.4]
  rps6ka4 (117458717): ribosomal protein S6 kinase alpha-4 [K16510; EC 2.7.11.1]
  pgfa (117439727): vascular endothelial growth factor A-like isoform X1 [K16859]
  pgfb (117467727): placenta growth factor [K16859]
  nfatc3a (117439978): nuclear factor of activated T-cells, cytoplasmic 3 isoform X1 [K17333]
  117441258: uncharacterized protein LOC117441258 [K17386]
  map3k21 (117459290): mitogen-activated protein kinase kinase kinase 21 [K17534; EC 2.7.11.25]
  117444620: dual specificity protein phosphatase 3 [K17614; EC 3.1.3.16, 3.1.3.48]
  dusp3a (117465141): dual specificity protein phosphatase 3 [K17614; EC 3.1.3.16, 3.1.3.48]
  ptpn5 (117447538): tyrosine-protein phosphatase non-receptor type 5 [K18018; EC 3.1.3.48]
  117449147: tyrosine-protein phosphatase non-receptor type 7 [K18019; EC 3.1.3.48]
  fgf1a (117454272): fibroblast growth factor 1 [K18496]
  117458688: fibroblast growth factor 1 [K18496]
  fgf2 (117453594): fibroblast growth factor 2 [K18497]
  117447993: protein kinase C beta type isoform X1 [K19662; EC 2.7.11.13]
  117451436: protein kinase C beta type-like isoform X1 [K19662; EC 2.7.11.13]
  prkcg (117461588): protein kinase C alpha type [K19663; EC 2.7.11.13]
  dusp10 (117440193): dual specificity protein phosphatase 10 [K20216; EC 3.1.3.16, 3.1.3.48]
  dusp1 (117454177): dual specificity protein phosphatase 1 [K21278; EC 3.1.3.16, 3.1.3.48]
  fgf23 (117439343): fibroblast growth factor 23 [K22428]
  117448309: fibroblast growth factor 23 [K22428]
  117464732: fibroblast growth factor 21 [K22429]
  fgf19 (117441814): fibroblast growth factor 19 [K22603]
  117461790: neurturin [K25414]
  117445101: artemin [K25415]
  artnb (117462070): artemin [K25415]
  117453207: persephin [K25416]
